Pathway: Thiamine metabolism - Caproiciproducens lactatisolvens
KEGG pathway clav00730
Organism: Caproiciproducens lactatisolvens (Prokaryotes > Bacteria > Clostridia > Caproiciproducens)
Projected from a reference pathway through KEGG orthologs, so not all of it need apply to this organism.
Only part of this genome's gene assignments is listed here.
Class: Metabolism > Metabolism of cofactors and vitamins

[Reactions]
- L-Tyrosine => Iminoglycine. L-Tyrosine + S-Adenosyl-L-methionine + Reduced acceptor <=> Iminoglycine + 4-Cresol + 5'-Deoxyadenosine + L-Methionine + Acceptor (R10246, EC 4.1.99.19). Catalysed by 2-iminoacetate synthase: hydG (ACRQV7_11685).
